# Threonine Biosynthesis (PW410268)

Organism: Helicobacter canadensis MIT 98-5491
Category: Metabolic
Propagated by homology from PW000817

## Description
The biosynthesis of threonine starts with oxalacetic acid interacting with an L-glutamic acid through an aspartate aminotransferase resulting in a oxoglutaric acid and an L-aspartic acid. The latter compound is then phosphorylated by an ATP driven Aspartate kinase resulting in an a release of an ADP and an L-aspartyl-4-phosphate. L-aspartyl-4-phosphate then interacts with a hydrogen ion through an NADPH driven aspartate semialdehyde dehydrogenase resulting in the release of a phosphate, an NADP and a L-aspartate-semialdehyde. The latter compound interacts with a hydrogen ion through a NADPH driven aspartate kinase / homoserine dehydrogenase resulting in the release of an NADP and a L-homoserine. L-homoserine is phosphorylated through an ATP driven homoserine kinase resulting in the release of an ADP, a hydrogen ion and a O-phosphohomoserine. O-phosphohomoserine then interacts with a water molecule and threonine synthase resulting in the release of a phosphate and an L-threonine.

## Proteins
8-amino-7-oxononanoate synthase; Transporter; Aspartate aminotransferase; Aspartokinase; Aspartate-semialdehyde dehydrogenase; Homoserine kinase; Threonine synthase

## Genes in the diagram
bioF, sdaC, aspB, lysC, asd, thrB, HCAN_0713, thrC, HCAN_0410

## Compounds and other labels in the diagram
a [protein]-(L-serine/L-threonine) ; a [protein]-(L-serine/L-threonine) phosphate; Acetyl-CoA; Adenosine diphosphate; Adenosine triphosphate; Aminomalonic acid; Calcium; Coenzyme A; Glycine; Hydrogen Ion; L-2-Amino-3-oxobutanoic acid; L-Aspartate-semialdehyde; L-Aspartic acid; L-Aspartyl-4-phosphate; L-Glutamic acid; L-Homoserine; L-Serine; L-Threonine; NAD; NADH; NAD  H+; NADP; NADPH; O-Phosphohomoserine; Oxalacetic acid; Oxoglutaric acid; Phosphate; Protein; Pyridoxal 5'-phosphate; Water; Zinc (II) ion

## Reactions among these elements
1. L-Homoserine + Adenosine triphosphate => Adenosine diphosphate + Hydrogen Ion + O-Phosphohomoserine; enzyme: homoserine kinase, Homoserine kinase
2. O-Phosphohomoserine + Water => Phosphate + L-Threonine; enzyme: threonine synthase
3. L-Aspartate-semialdehyde + Phosphate + NADP <= L-Aspartyl-4-phosphate + NADPH + Hydrogen Ion; enzyme: Aspartate-semialdehyde dehydrogenase
4. L-Aspartic acid + Oxoglutaric acid => Oxalacetic acid + L-Glutamic acid; enzyme: Aspartate aminotransferase